DTTP biosynthesis in Halalkaliarchaeum desulfuricum

Class: Pyrimidine metabolism. Proteins placed by automatic annotation (unreviewed entries).

Member: thymidylate synthase (EC 2.1.1.45). Genes: thyA (AArcSl_2201, A0A343TL54)
  dUMP + (6R)-5,10-methylene-5,6,7,8-tetrahydrofolate = 7,8-dihydrofolate + dTMP [RHEA:12104]
